Organism: Gossypium davidsonii. Proteins placed by automatic annotation (unreviewed entries).

Sub-pathway: 2-amino-4-hydroxy-6-hydroxymethyl-7,8-dihydropteridine diphosphate from 7,8-dihydroneopterin triphosphate
Step 3 of 4: dihydroneopterin aldolase (EC 4.1.2.25). Genes: Godav_019571 (A0A7J8R0H0)
  7,8-dihydroneopterin = 6-hydroxymethyl-7,8-dihydropterin + glycolaldehyde [RHEA:10540]

Sub-pathway: 4-aminobenzoate from chorismate
Step 1 of 2: aminodeoxychorismate synthase (EC 2.6.1.85). Genes: Godav_024082 (A0A7J8STU7)
  chorismate + L-glutamine = 4-amino-4-deoxychorismate + L-glutamate [RHEA:11672]

Sub-pathway: 7,8-dihydrofolate from 2-amino-4-hydroxy-6-hydroxymethyl-7,8-dihydropteridine diphosphate and 4-aminobenzoate
Step 1 of 2: dihydropteroate synthase (EC 2.5.1.15); 2-amino-4-hydroxy-6-hydroxymethyldihydropteridine diphosphokinase (EC 2.7.6.3). Genes: Godav_006741 (A0A7J8S5K8)
  (7,8-dihydropterin-6-yl)methyl diphosphate + 4-aminobenzoate = 7,8-dihydropteroate + diphosphate [RHEA:19949]
  6-hydroxymethyl-7,8-dihydropterin + ATP = (7,8-dihydropterin-6-yl)methyl diphosphate + AMP + H(+) [RHEA:11412]

Sub-pathway: 5,6,7,8-tetrahydrofolate from 7,8-dihydrofolate
Step 1 of 1: dihydrofolate reductase (EC 1.5.1.3); thymidylate synthase (EC 2.1.1.45). Genes: Godav_018530 (A0A7J8QY03), Godav_014542 (A0A7J8RKF1)
  (6S)-5,6,7,8-tetrahydrofolate + NADP(+) = 7,8-dihydrofolate + NADPH + H(+) [RHEA:15009]
  dUMP + (6R)-5,10-methylene-5,6,7,8-tetrahydrofolate = 7,8-dihydrofolate + dTMP [RHEA:12104]

Not placed at a step:
Other members. Genes: Godav_008984 (A0A7J8SD84)

Pathway: tetrahydrofolate biosynthesis (cofactor biosynthesis) in Gossypium davidsonii.
